MapMan bin: Cytoskeleton organisation > microtubular network > Kinesin microtubule-based motor protein activities > motor protein (Kinesin-7)
Species: Oryza sativa ssp. japonica
Database: MapMan bin assignment (PLAZA 5.0)
Identifier: 20.1.3.6
Parent bin: Cytoskeleton organisation > microtubular network > Kinesin microtubule-based motor protein activities

Genes assigned to this bin (10):
KIN7J, LOC4323990, LOC4330136, LOC4330142, LOC4330897, LOC4336528, LOC4346235, LOC4349100, LOC9271714, Os06g0206700
